Organism: Bombus impatiens. Proteins placed by automatic annotation (unreviewed entries).

Member: glycogen(starch) synthase (EC 2.4.1.11). Genes: LOC100748309 (A0A6P3V3N8)
  [(1->4)-alpha-D-glucosyl](n) + UDP-alpha-D-glucose = [(1->4)-alpha-D-glucosyl](n+1) + UDP + H(+) [RHEA:18549]
Member: UTP--glucose-1-phosphate uridylyltransferase (EC 2.7.7.9). Genes: LOC100746033 (A0A6P3E395)
  alpha-D-glucose 1-phosphate + UTP + H(+) = UDP-alpha-D-glucose + diphosphate [RHEA:19889]

Pathway: glycogen biosynthesis (glycan biosynthesis) in Bombus impatiens.
